Organism: Arachis hypogaea

Inferred computationally, by protein orthology, from the curated rice pathway; names of forms and residue numbers follow that pathway's proteins.

Steps, following the curated links (steps without a link are placed after those that make their inputs):

Step 1: Xanthine dehydrogenase
Inputs: H2O + NAD+ [cytosol] + xanthine [cytosol]
Outputs: H+ [cytosol] + NADH [cytosol] + urate [cytosol]
Catalysed by: Homologues of xanthine dehydrogenase [cytosol], xanthine dehydrogenase activity (EC 1.17.1.4)
Where:
  xanthine = 9H-xanthine
  urate = 7,9-dihydro-1H-purine-2,6,8(3H)-trione
  Homologues of xanthine dehydrogenase = any of arahy.Tifrunner.gnm2.ann2.Ah17g131400, LOC112771662, LOC112706649
Leads to: step 2

Step 2: Urate oxidase
Inputs: H2O + O2 + urate [peroxisomal matrix]
Outputs: 5-hydroxyisouric acid [peroxisomal matrix] + H2O2 [peroxisomal matrix]
Catalysed by: Homologues of uricase [peroxisomal matrix], urate oxidase activity (EC 1.7.3.3)
Where:
  Homologues of uricase = any of LOC112749077, LOC112727467, LOC112727863, LOC112744064
Leads to: step 3

Step 3: Hydroxyisourate hydrolase
Inputs: H2O + 5-hydroxyisouric acid [peroxisomal matrix]
Outputs: 5-hydroxy-2-oxo-4-ureido-2,5-dihydro-1H imidazole-5-carboxylate [peroxisomal matrix]
Catalysed by: Homologues of Hydroxyisourate hydrolase [peroxisomal matrix], hydroxyisourate hydrolase activity (EC 3.5.2.17)
Where:
  Homologues of Hydroxyisourate hydrolase = any of LOC112776180, LOC112710281

Step 4: IMP dehydrogenase
Inputs: H2O + NAD+ [plastid stroma] + IMP [plastid stroma]
Outputs: NADH [plastid stroma] + XMP [plastid stroma]
Catalysed by: Homologues of CBS domain containing protein [plastid], IMP dehydrogenase activity (EC 1.1.1.205)
Where:
  XMP = 5'-xanthylate(2-)
  Homologues of CBS domain containing protein = any of LOC112771095, LOC112791063, LOC112707975, arahy.Tifrunner.gnm2.ann2.Ah13g449600

Step 5: IMP dehydrogenase
Inputs: H2O + NAD+ [peroxisomal matrix] + IMP [peroxisomal matrix]
Outputs: NADH [peroxisomal matrix] + XMP [peroxisomal matrix]
Catalysed by: Homologues of CBS domain containing protein [peroxisomal matrix], IMP dehydrogenase activity (EC 1.1.1.205)

Genes (17): LOC112697504, LOC112706649, LOC112707975, LOC112710281, LOC112727467, LOC112727863, LOC112728051, LOC112744064, LOC112749077, LOC112750920, LOC112755729, LOC112771095, LOC112771662, LOC112776180, LOC112791063, arahy.Tifrunner.gnm2.ann2.Ah13g449600, arahy.Tifrunner.gnm2.ann2.Ah17g131400

These steps make up the pathway: Ureide biosynthesis
Plant Reactome R-AHY-1119407; GO: ureide biosynthetic process (GO:0010137)

Part of: Nucleotide metabolism